Organism: Homo sapiens

Predicted complexes listed under this subunit:
- XRCC6, [this subunit], WRN, PAXX [hu.MAP]
- XPO1, [this subunit], ECPAS, ARMC6, GCN1 [hu.MAP2]
- SFPQ, MSH2, [this subunit], CWF19L1, TMOD2, MINPP1 [hu.MAP2]
- NBN, XRCC5, [this subunit], ATM, ATR, WRN [CFinder, Compleat]
- UMPS, BSG, [this subunit], UBE3C, NUP93, NUP205, FANCI [hu.MAP3]
- CHEK1, PHKG2, ACTA1, [this subunit], TP53BP1, PHKG1 [Compleat, NetworkBlast]
- PHKG2, ACTA1, [this subunit], UBE3A, TP53BP1, PHKG1 [Compleat, NetworkBlast]
- PDE6D, RHOB, [this subunit], TNFAIP1, KCTD13, KCTD10 [Compleat, NetworkBlast]
- GAK, TUFM, [this subunit], TSEN54, TSEN2, CLP1, TSEN34 [Compleat, NetworkBlast]
- GAK, EEFSEC, [this subunit], TSEN54, TSEN2, CLP1, TSEN34 [Compleat, NetworkBlast]
- PPP6C, PPP6R2, USP6, [this subunit], PPP6R3, USP49, ANKRD44, PPP6R1 [Compleat, NetworkBlast]
- DPM1, BSG, [this subunit], NUP188, MICOS13, CAND1, NUP93, GCN1, NUP205, FARSA, TELO2 [hu.MAP3]
- XPO1, XPOT, CIAO1, IPO13, UMPS, EDNRB, BSG, ARL1, MSH6, SLC25A1, CSE1L, [this subunit], UBE3C, TRIP13, TTC27, CAND1, NUP93, GCN1, NUP205, MMS19, FANCD2, UNC45A, FANCI, ATXN10, CIAO2B, TELO2 [hu.MAP3]
- ESYT2, SCD, EI24, XPO1, AGPAT2, RER1, SURF4, SPTLC2, TM9SF1, B4GAT1, ACSL4, ICMT, ABCB7, IPO13, ACSL3, CDS2, STARD3NL, RPN1, RPN2, CYC1, CYBA, ATP2A2, VDAC1, KDELR1, ABCC1, GGCX, VDAC2, STT3A, CPT1A, ALDH3A2, CSE1L, ATP5MF, TMEM33, UBE2G2, SEC61A1, [this subunit], CAV1, SLC39A6, MLEC, SLC39A14, UBE3C, DHCR24, TRAM1, RARS2, WLS, CDKAL1, DHRS7B, QSOX2, COX15, MON2, VKORC1L1, LPCAT1, HM13, PTPMT1, SLC20A1, THEM6, BRI3BP, AHCTF1, TM9SF4, LPGAT1, TNPO1, NCLN, ERGIC1, SLC67A1, CHP1, PGAP4, ALG1, TMEM70, PTDSS2, FANCD2, DERL2, TMEM126A, SLC38A1, PIGU, HEATR1, TMEM165, PREB, TM9SF3, FANCI, CLN6, TMEM161A, SMPD4, DNAJB12, GPRC5B, CNIH4, HACD3, ATXN10, DHCR7, AMFR, SLC39A10, TMCO1, VDAC3, CIAO2B, AUP1, CEPT1 [hu.MAP3]

Subunit: PRKDC